Path2Models BMID000000141278: Pentose and glucuronate interconversions
Organism: Mesorhizobium opportunistum (strain LMG 24607 / HAMBI 3007 / WSM2075)
14 reactions and 35 genes.
The model assigns no subsystems; reactions are grouped by the KEGG pathway of their KEGG reaction, so a group may be only a fragment of its pathway. Arrows are two-way because the pipeline did not curate directions.

1. D-Ribulose-5-phosphate 3-epimerase (MNXR4653_i), EC 5.1.3.1
   D-xylulose 5-phosphate(2-) <=> D-ribulose 5-phosphate(2-)  (intracellular)
   Genes: Mesop_0734 or Mesop_5544 or Mesop_5823 or MetaCyc_GH56_739_MONOMER or MetaCyc_GH56_5606_MONOMER or MetaCyc_GH56_5885_MONOMER

2. ATP:D-xylulose 5-phosphotransferase (MNXR35620_i), EC 2.7.1.17
   H(+) + D-xylulose 5-phosphate(2-) + ADP <=> ATP + D-Xylulose  (intracellular)
   Genes: Mesop_0449

3. Xylitol:NAD+ 2-oxidoreductase (D-xylulose-forming) (MNXR32599_i), EC 1.1.1.9
   H(+) + NADH(2-) + D-Xylulose <=> xylitol + NAD(+)  (intracellular)
   Genes: Mesop_0570

4. UDP-glucose:NAD+ 6-oxidoreductase (MNXR24865_i), EC 1.1.1.22
   H2O + UDP-D-glucose(2-) + 2 NAD(+) <=> 3 H(+) + 2 NADH(2-) + UDP-alpha-D-glucuronate(3-)  (intracellular)
   Genes: Mesop_0240 or Mesop_2113 or MetaCyc_GH56_242_MONOMER or MetaCyc_GH56_2141_MONOMER

5. D-Mannonate:NAD+ 5-oxidoreductase (MNXR3421_i), EC 1.1.1.57
   H(+) + NADH(2-) + D-fructuronate <=> D-mannonate + NAD(+)  (intracellular)
   Genes: Mesop_1212 or Mesop_3295

6. D-mannonate hydro-lyase (MNXR3617_i), EC 4.2.1.8
   H2O + 2-dehydro-3-deoxy-D-gluconate <=> D-mannonate  (intracellular)
   Genes: Mesop_2654 or Mesop_2657 or MetaCyc_GH56_2687_MONOMER or MetaCyc_GH56_2690_MONOMER

7. 2-Dehydro-3-deoxy-D-gluconate:NAD+ 5-oxidoreductase (MNXR6834_i), EC 1.1.1.125, 1.1.1.127
   H(+) + NADH(2-) + 3-deoxy-D-glycero-hexo-2,5-diulosonate <=> 2-dehydro-3-deoxy-D-gluconate + NAD(+)  (intracellular)
   Genes: Mesop_1219 or MetaCyc_GH56_1227_MONOMER

8. D-altronate hydro-lyase (2-dehydro-3-deoxy-D-gluconate-forming) (MNXR686_i), EC 4.2.1.7
   H2O + 2-dehydro-3-deoxy-D-gluconate <=> D-altronate  (intracellular)
   Genes: Mesop_1729 or MetaCyc_GH56_1755_MONOMER

9. D-xylose aldose-ketose-isomerase (MNXR32596_i), EC 5.3.1.5
   D-xylose <=> D-Xylulose  (intracellular)
   Genes: Mesop_0447

10. UTP:alpha-D-glucose-1-phosphate uridylyltransferase (MNXR37123_i), EC 2.7.7.9
   H(+) + diphosphate(3-) + UDP-D-glucose(2-) <=> H(+) + UTP (3-) + alpha-D-glucose 1-phosphate(2-)  (intracellular)
   Genes: Mesop_0230 or Mesop_1928 or MetaCyc_GH56_232_MONOMER or MetaCyc_GH56_1956_MONOMER

11. D-glucuronate aldose-ketose-isomerase (MNXR2849_i), EC 5.3.1.12
   D-glucopyranuronate <=> D-fructuronate  (intracellular)
   Genes: Mesop_1213

12. D-Galacturonate aldose-ketose-isomerase (MNXR55612_i), EC 5.3.1.12
   D-Tagaturonate <=> alpha-D-galacturonate  (intracellular)
   Genes: Mesop_1213

13. 5-Dehydro-4-deoxy-D-glucuronate ketol-isomerase (MNXR6566_i), EC 5.3.1.17
   5-dehydro-4-deoxy-D-glucuronate <=> 3-deoxy-D-glycero-hexo-2,5-diulosonate  (intracellular)
   Genes: Mesop_1218 or MetaCyc_GH56_1226_MONOMER

14. 2,5-dioxopentanoate:NADP+ 5-oxidoreductase (MNXR5727_i), EC 1.2.1.-, 1.2.1.26, 1.2.1.3
   H2O + NADP(+) + 2,5-dioxopentanoate <=> 2 H(+) + 2-oxoglutarate + NADPH  (intracellular)
   Genes: Mesop_0262 or Mesop_2046 or Mesop_2914 or Mesop_6015 or MetaCyc_GH56_3948_MONOMER